Carbon fixation in photosynthetic organisms - Vibrio cyclitrophicus
KEGG pathway vcc00710
Organism: Vibrio cyclitrophicus (Prokaryotes > Bacteria > other Gammaproteobacteria > Vibrio)
Genes are placed on KEGG's reference pathway by orthology. The organism may not use every step.
Class: Metabolism > Energy metabolism

[CAM (Crassulacean acid metabolism), dark (module M00168, complete in this genome)]
(1) Phosphoenolpyruvate + CO2 => Oxaloacetate. Orthophosphate + Oxaloacetate <=> H2O + Phosphoenolpyruvate + CO2 (R00345, EC 4.1.1.31). Catalysed by phosphoenolpyruvate carboxylase: FAZ90_01185.
(2) Oxaloacetate => (S)-Malate. (S)-Malate + NAD+ <=> Oxaloacetate + NADH + H+ (R00342, EC 1.1.1.37). Catalysed by malate dehydrogenase: mdh (FAZ90_13130).

[Reductive pentose phosphate cycle (Calvin cycle) (module M00165, partly present)]
(1) CO2 + D-Ribulose 1,5-bisphosphate => 3-Phospho-D-glycerate. Reaction R00024. No gene is listed for this step.
(2) 3-Phospho-D-glycerate => 3-Phospho-D-glyceroyl phosphate. ATP + 3-Phospho-D-glycerate <=> ADP + 3-Phospho-D-glyceroyl phosphate (R01512, EC 2.7.2.3). Catalysed by phosphoglycerate kinase: FAZ90_02235.
(3) 3-Phospho-D-glyceroyl phosphate => D-Glyceraldehyde 3-phosphate. D-Glyceraldehyde 3-phosphate + Orthophosphate + NAD+ <=> 3-Phospho-D-glyceroyl phosphate + NADH + H+ (R01061, EC 1.2.1.12). Catalysed by glyceraldehyde 3-phosphate dehydrogenase (phosphorylating): gap (FAZ90_04710), FAZ90_16240.
(4) D-Glyceraldehyde 3-phosphate <=> Glycerone phosphate (R01015, EC 5.3.1.1). Catalysed by triosephosphate isomerase (TIM): tpiA (FAZ90_01075).
(5) D-Glyceraldehyde 3-phosphate + Glycerone phosphate => D-Fructose 1,6-bisphosphate. D-Fructose 1,6-bisphosphate <=> Glycerone phosphate + D-Glyceraldehyde 3-phosphate (R01068, EC 4.1.2.13). Catalysed by fructose-bisphosphate aldolase, class II: fbaA (FAZ90_02240).
(6) D-Fructose 1,6-bisphosphate => D-Fructose 6-phosphate. D-Fructose 1,6-bisphosphate + H2O <=> D-Fructose 6-phosphate + Orthophosphate (R00762, EC 3.1.3.11). Catalysed by fructose-1,6-bisphosphatase II: glpX (FAZ90_01100); fructose-1,6-bisphosphatase I: FAZ90_01745.
(7) D-Fructose 6-phosphate + D-Glyceraldehyde 3-phosphate <=> D-Erythrose 4-phosphate + D-Xylulose 5-phosphate (R01067, EC 2.2.1.1). Catalysed by transketolase: tkt (FAZ90_02225), tkt (FAZ90_20500).
(8) D-Erythrose 4-phosphate + Glycerone phosphate => Sedoheptulose 1,7-bisphosphate. Sedoheptulose 1,7-bisphosphate <=> Glycerone phosphate + D-Erythrose 4-phosphate (R01829, EC 4.1.2.13). Catalysed by fructose-bisphosphate aldolase, class II: fbaA.
(9) From the product of step 7: D-Erythrose 4-phosphate + D-Fructose 6-phosphate => Sedoheptulose 7-phosphate + D-Glyceraldehyde 3-phosphate. Sedoheptulose 7-phosphate + D-Glyceraldehyde 3-phosphate <=> D-Erythrose 4-phosphate + D-Fructose 6-phosphate (R08575, EC 2.2.1.2). Catalysed by transaldolase: tal (FAZ90_20505).
(10) From the product of step 8: Sedoheptulose 1,7-bisphosphate => Sedoheptulose 7-phosphate. Reaction R01845. No gene is listed for this step.
(11) Sedoheptulose 7-phosphate + D-Glyceraldehyde 3-phosphate <=> D-Ribose 5-phosphate + D-Xylulose 5-phosphate (R01641, EC 2.2.1.1). Catalysed by transketolase: tkt.
(12) D-Ribose 5-phosphate <=> D-Ribulose 5-phosphate (R01056, EC 5.3.1.6). Catalysed by ribose 5-phosphate isomerase A: rpiA (FAZ90_02270); ribose 5-phosphate isomerase B: rpiB (FAZ90_19470).
(13) From the product of step 11: D-Xylulose 5-phosphate => D-Ribulose 5-phosphate. D-Ribulose 5-phosphate <=> D-Xylulose 5-phosphate (R01529, EC 5.1.3.1). Catalysed by ribulose-phosphate 3-epimerase: FAZ90_01295.
(14) D-Ribulose 5-phosphate => D-Ribulose 1,5-bisphosphate. ATP + D-Ribulose 5-phosphate <=> ADP + D-Ribulose 1,5-bisphosphate (R01523, EC 2.7.1.19). Catalysed by phosphoribulokinase: FAZ90_01345.

[Further reactions]
- Oxaloacetate => Phosphoenolpyruvate. ATP + Oxaloacetate <=> ADP + Phosphoenolpyruvate + CO2 (R00341, EC 4.1.1.49). Catalysed by phosphoenolpyruvate carboxykinase (ATP): pckA (FAZ90_14510).
- (S)-Malate <=> Pyruvate + CO2. (S)-Malate + NADP+ <=> Pyruvate + CO2 + NADPH + H+ (R00216, EC 1.1.1.40). Catalysed by malate dehydrogenase (oxaloacetate-decarboxylating)(NADP+): FAZ90_01150.

[Modules complete in this genome]
- CAM (Crassulacean acid metabolism), dark (M00168)
